Organism: Pseudogymnoascus destructans 20631-21. Proteins placed by automatic annotation (unreviewed entries).

Member: cytochrome-c oxidase (EC 7.1.1.9). Genes: GMDG_08858 (L8FT28)
  4 Fe(II)-[cytochrome c] + O2 + 8 H(+)(in) = 4 Fe(III)-[cytochrome c] + 2 H2O + 4 H(+)(out) [RHEA:11436]
Other members. Genes: GMDG_01094 (L8FPX1), GMDG_05784 (L8FT01), GMDG_08434 (L8G2H4)

Pathway: oxidative phosphorylation (energy metabolism) in Pseudogymnoascus destructans 20631-21.
